Phenylacetate degradation in Rubrivivax rivuli

Class: Aromatic compound metabolism. Proteins placed by automatic annotation (unreviewed entries).

Member: phenylacetate--CoA ligase (EC 6.2.1.30). Genes: paaF (EOE66_15675, A0A437RFK1)
  2-phenylacetate + ATP + CoA = phenylacetyl-CoA + AMP + diphosphate [RHEA:20956]
